Organism: Humulus lupulus
Source: HopCyc enzyme list, placed on PMN pathways by enzyme name (computationally predicted pathway/genome database)

Reactions in order:
1. 5-phospho-α-D-ribose 1-diphosphate + L-glutamine + H2O => 5-phospho-β-D-ribosylamine + diphosphate + L-glutamate (EC 2.4.2.14)
   enzyme: amidophosphoribosyltransferase, encoded by 007598F.G2
2. 5-phospho-β-D-ribosylamine + ATP + glycine => H+ + ADP + phosphate + N1-(5-phospho-β-D-ribosyl)glycinamide (EC 6.3.4.13)
   no enzyme is linked to this step in the database
3. an N10-formyltetrahydrofolate + N1-(5-phospho-β-D-ribosyl)glycinamide => a tetrahydrofolate + N2-formyl-N1-(5-phospho-β-D-ribosyl)glycinamide + H+ (EC 2.1.2.2)
   enzyme: phosphoribosylglycinamide formyltransferase, encoded by 008762F.G13, 000521F.G9
4. ATP + N2-formyl-N1-(5-phospho-β-D-ribosyl)glycinamide + L-glutamine + H2O => H+ + L-glutamate + ADP + phosphate + 2-(formamido)-N1-(5-phospho-β-D-ribosyl)acetamidine (EC 6.3.5.3)
   enzyme: phosphoribosylformylglycinamide synthetase, encoded by 002256F.G5
5. ATP + 2-(formamido)-N1-(5-phospho-β-D-ribosyl)acetamidine => H+ + ADP + phosphate + 5-amino-1-(5-phospho-β-D-ribosyl)imidazole (EC 6.3.3.1)
   enzyme: phosphoribosylformylglycinamide cyclo-ligase, encoded by 000200F.G57, 000521F.G9, 001196F.G33
6. 5-amino-1-(5-phospho-β-D-ribosyl)imidazole + CO2 <=> 2 H+ + 5-amino-1-(5-phospho-D-ribosyl)imidazole-4-carboxylate (EC 4.1.1.21)
   enzyme: phosphoribosylaminoimidazole carboxylase, encoded by 010199F.G2, 000115F.G40
7. ATP + 5-amino-1-(5-phospho-D-ribosyl)imidazole-4-carboxylate + L-aspartate => H+ + ADP + phosphate + 5'-phosphoribosyl-4-(N-succinocarboxamide)-5-aminoimidazole (EC 6.3.2.6)
   enzyme: phosphoribosylaminoimidazole-succinocarboxamide synthase, encoded by 003640F.G11, 002618F.G1
8. 5'-phosphoribosyl-4-(N-succinocarboxamide)-5-aminoimidazole => fumarate + 5-amino-1-(5-phospho-D-ribosyl)imidazole-4-carboxamide (EC 4.3.2.2)
   enzyme: 5'-phosphoribosyl-4-(N-succinocarboxamide)-5-aminoimidazole lyase, encoded by 000848F.G16, 000645F.G21
9. an N10-formyltetrahydrofolate + 5-amino-1-(5-phospho-D-ribosyl)imidazole-4-carboxamide => a tetrahydrofolate + 5-formamido-1-(5-phospho-D-ribosyl)-imidazole-4-carboxamide (EC 2.1.2.3)
   enzyme: AICAR transformylase, encoded by 000604F.G5, 000800F.G28, 000131F.G22, 003654F.G26, 000093F.G38
10. 5-formamido-1-(5-phospho-D-ribosyl)-imidazole-4-carboxamide => IMP + H2O (EC 3.5.4.10)
   enzyme: IMP cyclohydrolase, encoded by 000604F.G5, 000800F.G28, 000131F.G22, 003654F.G26, 000093F.G38
11. IMP + H2O + NAD+ <=> XMP + NADH + H+ (EC 1.1.1.205)
   enzyme: inosine 5'-monophosphate dehydrogenase, encoded by 003718F.G10
12. XMP + H2O + L-glutamine + ATP => 2 H+ + L-glutamate + GMP + diphosphate + AMP (EC 6.3.5.2)
   enzyme: xanthosine-5'-phosphate:L-glutamine amido-ligase (AMP-forming), encoded by 002872F.G8, 001145F.G25, 001145F.G24
13. ATP + GMP <=> ADP + GDP (EC 2.7.4.8)
   enzyme: guanylate kinase, encoded by 001171F.G8, 004403F.G4
14. ATP + GDP => ADP + GTP (EC 2.7.4.6)
   no enzyme is linked to this step in the database
15. GDP + a reduced thioredoxin => dGDP + an oxidized thioredoxin + H2O (EC 1.17.4.1)
   enzyme: ribonucleoside-diphosphate reductase, encoded by 000140F.G50, 001292F.G20, 004180F.G19, 000271F.G28
16. ATP + dGDP => ADP + dGTP (EC 2.7.4.6)
   no enzyme is linked to this step in the database
17. L-aspartate + IMP + GTP => adenylosuccinate + phosphate + GDP + 2 H+ (EC 6.3.4.4)
   enzyme: adenylosuccinate synthetase, encoded by 003090F.G12, 004022F.G10, 005549F.G6, 005263F.G2
18. adenylosuccinate => AMP + fumarate (EC 4.3.2.2)
   enzyme: adenylosuccinate lyase, encoded by 000848F.G16, 000645F.G21
19. ATP + AMP <=> 2 ADP (EC 2.7.4.3)
   enzyme: adenylate kinase, encoded by 010876F.G1, 000623F.G14, 001306F.G17, 009350F.G4, 003887F.G13, 001559F.G38, 000537F.G69, 003741F.G16, 003964F.G8, 000655F.G35, 008482F.G3, 001129F.G34, 000737F.G6, 000097F.G16, 000633F.G3, 000118F.G13, 000378F.G7, 000544F.G16, 002029F.G8
20. ADP + a reduced thioredoxin => dADP + an oxidized thioredoxin + H2O (EC 1.17.4.1)
21. ATP + dADP => ADP + dATP (EC 2.7.4.6)
   no enzyme is linked to this step in the database

Genes (50): 007598F.G2, 008762F.G13, 000521F.G9, 002256F.G5, 000200F.G57, 001196F.G33, 010199F.G2, 000115F.G40, 003640F.G11, 002618F.G1, 000848F.G16, 000645F.G21, 000604F.G5, 000800F.G28, 000131F.G22, 003654F.G26, 000093F.G38, 003718F.G10, 002872F.G8, 001145F.G25, 001145F.G24, 001171F.G8, 004403F.G4, 000140F.G50, 001292F.G20, 004180F.G19, 000271F.G28, 003090F.G12, 004022F.G10, 005549F.G6, 005263F.G2, 010876F.G1, 000623F.G14, 001306F.G17, 009350F.G4, 003887F.G13, 001559F.G38, 000537F.G69, 003741F.G16, 003964F.G8, 000655F.G35, 008482F.G3, 001129F.G34, 000737F.G6, 000097F.G16, 000633F.G3, 000118F.G13, 000378F.G7, 000544F.G16, 002029F.G8

Pathway name: superpathway of purine nucleotides de novo biosynthesis I

Identifier: PWY-841
Synonyms: purine biosynthesis 2
Pathway class: Purine Nucleotide De Novo Biosynthesis
Sub-pathways: guanosine deoxyribonucleotides de novo biosynthesis I; guanosine ribonucleotides de novo biosynthesis; adenosine ribonucleotides de novo biosynthesis; inosine-5'-phosphate biosynthesis II; 5-aminoimidazole ribonucleotide biosynthesis I
Linked pathways: glycine -> glycine biosynthesis I
Evidence in the reference record: computational

Summary (from the reference record of this pathway):
Purine nucleotides participate in many aspects of cellular metabolism including the structure of DNA and RNA, serving as enzyme cofactors, functioning in cellular signaling, acting as phosphate group donors, and generating cellular energy. Maintenance of the proper balance of intracellular pools of these nucleotides is critical to normal function. This occurs through a combination of de novo biosynthesis and salvage pathways for pre-existing purine bases, nucleosides and nucleotides. The de novo biosynthetic pathway for purine nucleotides is highly conserved among organisms, but its regulation and the organization of the genes encoding the enzymes vary. This fourteen step pathway contains ten steps that branch at IMP to form AMP and GMP, each in two steps. Regulation of the pathway has been well studied in microbes such as Escherichia coli, Bacillus subtilis and Saccharomyces cerevisiae, but little is known about its regulation in higher eukaryotes (metazoa and plants [PMID 8938402]). The pathway appears to vary in archaea [PMID 9150241]. Some organisms, such as the mycoplasmas, do not biosynthesize purine and pyrimidine bases de novo and must rely on salvage pathways [PMID 11737647]. In Saccharomyces cerevisiae regulation of the pathway occurs at both the enzyme level as shown in this pathway, and at the genetic level. For example, at the genetic level positive-acting regulatory proteins Bas1 and Pho2 and biosynthetic intermediates 5'-phosphoribosyl-4-(N-succinocarboxamide)-5-aminoimidazole and/or 5-amino-1-(5-phospho-D-ribosyl)imidazole-4-carboxamide are required to derepress ADE gene expression. Reviewed in [PMID 17052198] and [PMID 1574589].
